Riboflavin/FAD biosynthesis in Cronobacter sakazakii ATCC 29544

Genome GCF_000982825.1 (Gammaproteobacteria); 7 of 12 orthologous groups present.

- ribA, GTP cyclohydrolase II (COG0807; EC 3.5.4.25): CSK29544_RS14170 (WP_004387672.1, 197 aa)
- RibD1, Diaminohydroxyphosphoribosylaminopyrimidine deaminase (COG0117; EC 3.5.4.26): CSK29544_RS20460 (WP_007902202.1, 367 aa)
- RibD2, 5-amino-6-(5-phosphoribosylamino)uracil reductase (COG1985; EC 1.1.1.193): CSK29544_RS20460 (WP_007902202.1, 367 aa)
- RibB, 3,4-dihydroxy-2-butanone 4-phosphate synthase (COG0108; EC 4.1.99.12): CSK29544_RS08080 (WP_029039019.1, 217 aa)
- RibE, 6,7-dimethyl-8-ribityllumazine synthase (COG0054; EC 2.5.1.78): CSK29544_RS20455 (WP_004387754.1, 156 aa)
- RibC, Riboflavin synthase (COG0307; EC 2.5.1.9): CSK29544_RS16270 (WP_007891842.1, 216 aa)
- RibF1, FAD synthase (COG0196; EC 2.7.7.2): CSK29544_RS01210 (WP_007864140.1, 312 aa)
Not found in this genome: gch3 (COG2429), ArfB (COG1402), RibCA (COG1731), RifK (COG1339), RibL (COG0615)
